Heme biosynthesis in Natranaerobius thermophilus JWNM-WN-LF

Genome GCF_000020005.1 (Clostridia); 8 of 14 orthologous groups present.

- GlnS, Glutamyl-tRNA synthetase (COG0008; EC 6.1.1.17): NTHER_RS00940 (WP_012446658.1, 488 aa)
- HemA, Glutamyl-tRNA reductase (COG0373; EC 1.2.1.70): NTHER_RS05685 (WP_012447579.1, 458 aa)
- HemL, Glutamate-1-semialdehyde aminotransferase (COG0001; EC 5.4.3.8): NTHER_RS05735 (WP_012447589.1, 430 aa)
- HemB, Delta-aminolevulinic acid dehydratase (porphobilinogen synthase) (COG0113; EC 4.2.1.24): NTHER_RS05715 (WP_012447585.1, 326 aa)
- HemC, Porphobilinogen deaminase (COG0181; EC 2.5.1.61): NTHER_RS05700 (WP_012447582.1, 311 aa)
- HemD, Uroporphyrinogen-III synthase (COG1587; EC 4.2.1.75): NTHER_RS05705 (WP_012447583.1, 516 aa)
- HemN, Coproporphyrinogen III oxidase, SAM-dependent (COG0635; EC 1.3.98.3): NTHER_RS05970 (WP_012447638.1, 401 aa)
- CysG2, Siroheme synthase (precorrin-2 oxidase/ferrochelatase domain) (COG1648; EC 1.3.1.76): NTHER_RS05695 (WP_012447581.1, 230 aa)
Not found in this genome: HemE (COG0407), HemF (COG0408), FldA (COG0716), HemY (COG1232), HemJ (COG1981), HemH (COG0276)
